CMP-3-deoxy-D-manno-octulosonate biosynthesis in Desulfomicrobium orale DSM 12838

Class: Nucleotide-sugar biosynthesis. Proteins placed by automatic annotation (unreviewed entries).

Sub-pathway: CMP-3-deoxy-D-manno-octulosonate from 3-deoxy-D-manno-octulosonate and CTP
Step 1 of 1: 3-deoxy-manno-octulosonate cytidylyltransferase (EC 2.7.7.38). Genes: kdsB (AXF15_00540, A0A0X8JN03)
  3-deoxy-alpha-D-manno-oct-2-ulosonate + CTP = CMP-3-deoxy-beta-D-manno-octulosonate + diphosphate [RHEA:23448]
